Heme O biosynthesis in Kumtagia ephedrae

Class: Porphyrin-containing compound metabolism. Proteins placed by automatic annotation (unreviewed entries).

Sub-pathway: heme O from protoheme
Step 1 of 1: heme o synthase (EC 2.5.1.141). Genes: ctaB (C7I84_07810, A0A2P7SJI0)
  heme b + (2E,6E)-farnesyl diphosphate + H2O = Fe(II)-heme o + diphosphate [RHEA:28070]
